Organism: Hoylesella marshii DSM 16973 = JCM 13450. Proteins placed by automatic annotation (unreviewed entries).

Sub-pathway: chorismate from D-erythrose 4-phosphate and phosphoenolpyruvate
Step 3 of 7: 3-dehydroquinate dehydratase (EC 4.2.1.10). Genes: aroQ (HMPREF0658_2118, E0NVB3)
  3-dehydroquinate = 3-dehydroshikimate + H2O [RHEA:21096]
Step 5 of 7: shikimate kinase (EC 2.7.1.71). Genes: aroK (HMPREF0658_1565, E0NTR2)
  shikimate + ATP = 3-phosphoshikimate + ADP + H(+) [RHEA:13121]
Step 6 of 7: 3-phosphoshikimate 1-carboxyvinyltransferase (EC 2.5.1.19). Genes: aroA (HMPREF0658_1998, E0NUZ3)
  3-phosphoshikimate + phosphoenolpyruvate = 5-O-(1-carboxyvinyl)-3-phosphoshikimate + phosphate [RHEA:21256]
Step 7 of 7: chorismate synthase (EC 4.2.3.5). Genes: aroC (HMPREF0658_2133, E0NVC8)
  5-O-(1-carboxyvinyl)-3-phosphoshikimate = chorismate + phosphate [RHEA:21020]

Pathway: chorismate biosynthesis (metabolic intermediate biosynthesis) in Hoylesella marshii DSM 16973 = JCM 13450.
